Pathway: Ubiquinone and other terpenoid-quinone biosynthesis - Thermosynechococcus sichuanensis
KEGG pathway tsq00130
Organism: Thermosynechococcus sichuanensis (Prokaryotes > Bacteria > Cyanobacteriota > Thermosynechococcus)
Derived from the reference map by orthology, which does not show that the pathway is active here.
Only part of this genome's gene assignments is listed here.
Class: Metabolism > Metabolism of cofactors and vitamins

Ubiquinone (UQ), also called coenzyme Q, and plastoquinone (PQ) are electron carriers in oxidative phosphorylation and photosynthesis, respectively. The quinoid nucleus of ubiquinone is derived from the shikimate pathway; 4-hydroxybenzoate is directly formed from chorismate in bacteria, while it can be formed from either chorismate or tyrosine in yeast. The following biosynthesis of terpenoid moiety involves reactions of prenylation, decarboxylation, and three hydroxylations alternating with three methylations. The order of these reactions are somewhat different between bacteria and yeast. Phylloquinone (vitamin K1), menaquinone (vitamin K2), and tocopherol (vitamin E) are fat-soluble vitamins. Phylloquinone is a compound present in all photosynthetic plants serving as a cofactor for photosystem I-mediated electron transport. Menaquinone is an obligatory component of the electron-transfer pathway in bacteria.

Reactions:
* Chorismate <=> Isochorismate (R01717, EC 5.4.4.2). Catalysed by menaquinone-specific isochorismate synthase: D3A95_03465.
* Isochorismate => 2-Succinyl-5-enolpyruvyl-6-hydroxy-3-cyclohexene-1-carboxylate. Isochorismate + 2-Oxoglutarate <=> 2-Succinyl-5-enolpyruvyl-6-hydroxy-3-cyclohexene-1-carboxylate + CO2 (R08165, EC 2.2.1.9). Catalysed by 2-succinyl-5-enolpyruvyl-6-hydroxy-3-cyclohexene-1-carboxylate synthase: menD (D3A95_11275).
* 2-Succinylbenzoyl-CoA <=> 1,4-Dihydroxy-2-naphthoyl-CoA. 2-Succinylbenzoyl-CoA <=> 1,4-Dihydroxy-2-naphthoyl-CoA + H2O (R07263, EC 4.1.3.36). Catalysed by naphthoate synthase: menB (D3A95_09150).
* 2-Carboxy-1,4-naphthoquinone + Phytyl diphosphate => 2-Phytyl-1,4-naphthoquinone. Phytyl diphosphate + 2-Carboxy-1,4-naphthoquinone <=> 2-Phytyl-1,4-naphthoquinone + Diphosphate + CO2 (R12255, EC 2.5.1.130). Catalysed by 2-carboxy-1,4-naphthoquinone phytyltransferase: menA (D3A95_07390).
* Demethylphylloquinol => Phylloquinol. Demethylphylloquinol + S-Adenosyl-L-methionine <=> Phylloquinol + S-Adenosyl-L-homocysteine (R04994, EC 2.1.1.329). Catalysed by demethylphylloquinol methyltransferase: ubiE (D3A95_08700).
